Organism: Oryza alta
Source: MapMan bin assignment (PLAZA 5.0)

Genes assigned to this bin (2):
- GWHGAZTO016375
- GWHGAZTO068135

MapMan bin: Photosynthesis > photophosphorylation > photosystem II > assembly > LHCII-stabilizing factor  (SEP3)
Identifier: 1.1.1.3.23
Parent bin: Photosynthesis > photophosphorylation > photosystem II > assembly
